Sterol biosynthesis in Pyrus ussuriensis x Pyrus communis

Class: Steroid biosynthesis. Proteins placed by automatic annotation (unreviewed entries).

Member: 24-methylenesterol C-methyltransferase (EC 2.1.1.143). Genes: D8674_033085 (A0A5N5HRY9)
  24-methylidenelophenol + S-adenosyl-L-methionine = (Z)-24-ethylidenelophenol + S-adenosyl-L-homocysteine + H(+) [RHEA:21044]
Other members. Genes: D8674_030206 (A0A5N5EV59), D8674_021149 (A0A5N5HMV7)
